Lipid metabolism > phytosterol biosynthesis > plant sterol pathway
Hordeum vulgare, MapMan bin assignment (PLAZA 5.0)

Identifier: 5.5.1
Parent bin: Lipid metabolism > phytosterol biosynthesis
Child terms with annotated genes: Lipid metabolism > phytosterol biosynthesis > plant sterol pathway > sterol C-24 methyltransferase (4); Lipid metabolism > phytosterol biosynthesis > plant sterol pathway > obtusifoliol 14-alpha demethylase (8); Lipid metabolism > phytosterol biosynthesis > plant sterol pathway > sterol delta14 reductase (1); Lipid metabolism > phytosterol biosynthesis > plant sterol pathway > sterol delta8-delta7 isomerase (1); Lipid metabolism > phytosterol biosynthesis > plant sterol pathway > delta7-sterol C-5 desaturase (1); Lipid metabolism > phytosterol biosynthesis > plant sterol pathway > sterol delta7 reductase (1); Lipid metabolism > phytosterol biosynthesis > plant sterol pathway > sterol delta24 reductase (1); Lipid metabolism > phytosterol biosynthesis > plant sterol pathway > cyclopropylsterol isomerase (CPI) (2); Lipid metabolism > phytosterol biosynthesis > plant sterol pathway > sterol C-22 desaturase (1)

Lipid metabolism > phytosterol biosynthesis > plant sterol pathway > sterol C-24 methyltransferase (4):
Horvu_MOREX_1H01G334400, Horvu_MOREX_4H01G498100, Horvu_MOREX_5H01G648000, Horvu_MOREX_4H01G476900

Lipid metabolism > phytosterol biosynthesis > plant sterol pathway > obtusifoliol 14-alpha demethylase (8):
Horvu_MOREX_3H01G716900, Horvu_MOREX_2H01G020000, Horvu_MOREX_4H01G156800, Horvu_MOREX_1H01G037800, Horvu_MOREX_2H01G071300, Horvu_MOREX_2H01G019800, Horvu_MOREX_5H01G378600, Horvu_MOREX_2H01G071500

Lipid metabolism > phytosterol biosynthesis > plant sterol pathway > sterol delta14 reductase (1):
Horvu_MOREX_1H01G589700

Lipid metabolism > phytosterol biosynthesis > plant sterol pathway > sterol delta8-delta7 isomerase (1):
Horvu_MOREX_3H01G086000

Lipid metabolism > phytosterol biosynthesis > plant sterol pathway > delta7-sterol C-5 desaturase (1):
- Horvu_MOREX_3H01G050400

Lipid metabolism > phytosterol biosynthesis > plant sterol pathway > sterol delta7 reductase (1):
Horvu_MOREX_3H01G650700

Lipid metabolism > phytosterol biosynthesis > plant sterol pathway > sterol delta24 reductase (1):
- Horvu_MOREX_7H01G729900

Lipid metabolism > phytosterol biosynthesis > plant sterol pathway > cyclopropylsterol isomerase (CPI) (2):
- Horvu_MOREX_4H01G080100
- Horvu_MOREX_5H01G684200

Lipid metabolism > phytosterol biosynthesis > plant sterol pathway > sterol C-22 desaturase (1):
Horvu_MOREX_3H01G184200
